Organism: Chlamydomonas reinhardtii
Source: MapMan bin assignment (PLAZA 5.0)

Subgroup 1 (1):
CHLRE_12g537500v5

Subgroup 2 (1):
- CHLRE_09g388750v5 (uncharacterized protein)

Subgroup 3 (1):
- CHLRE_01g009300v5 (uncharacterized protein)

MapMan bin: Multi-process regulation > phosphatidylinositol and inositol phosphate system > degradation > SAC phosphoinositide phosphatase activities
Identifier: 27.5.2.7
Parent bin: Multi-process regulation > phosphatidylinositol and inositol phosphate system > degradation
Child terms with annotated genes: Multi-process regulation > phosphatidylinositol and inositol phosphate system > degradation > SAC phosphoinositide phosphatase activities > SAC-group-I phosphoinositide 3,5-phosphatase (1); Multi-process regulation > phosphatidylinositol and inositol phosphate system > degradation > SAC phosphoinositide phosphatase activities > SAC-group-II  phosphoinositide 3-/4-phosphatase (1); Multi-process regulation > phosphatidylinositol and inositol phosphate system > degradation > SAC phosphoinositide phosphatase activities > SAC-group-III phosphoinositide phosphatase (1)
